One subsystem of AGORA2 Bradyrhizobium japonicum E109, a genome-scale metabolic model of Bradyrhizobium japonicum E109, version 2.01: 17 reactions and 43 genes.

1. aldehyde dehydrogenase (aminoacetaldehyde, nad[c]), EC 1.2.1.3
   Aminoacetaldehyde + Water + Nicotinamide adenine dinucleotide <=> Glycine + 2 proton + Nicotinamide adenine dinucleotide - reduced  (cytosol)
   Genes: Bradyrhizobium_japonicum_E109__.RAST.CDS.1759 or Bradyrhizobium_japonicum_E109__.RAST.CDS.6164 or Bradyrhizobium_japonicum_E109__.RAST.CDS.6239 or Bradyrhizobium_japonicum_E109__.RAST.CDS.6363 or Bradyrhizobium_japonicum_E109__.RAST.CDS.4311 or Bradyrhizobium_japonicum_E109__.RAST.CDS.792 or Bradyrhizobium_japonicum_E109__.RAST.CDS.4140 or Bradyrhizobium_japonicum_E109__.RAST.CDS.5181 or Bradyrhizobium_japonicum_E109__.RAST.CDS.7248 or Bradyrhizobium_japonicum_E109__.RAST.CDS.8891 or Bradyrhizobium_japonicum_E109__.RAST.CDS.5314

2. Acetyl-CoA:carbon-dioxide ligase (ADP-forming), EC 6.4.1.2
   Acetyl-CoA + Carboxybiotin-carboxyl-carrier protein => Holocarboxylase (biotin covalent bound to Lys residue of apoC) + Malonyl-CoA  (cytosol)
   Genes: Bradyrhizobium_japonicum_E109__.RAST.CDS.771 and Bradyrhizobium_japonicum_E109__.RAST.CDS.209

3. acetoin dehydrogenase, EC 1.1.1.5
   (R)-Acetoin + Nicotinamide adenine dinucleotide => Diacetyl + proton + Nicotinamide adenine dinucleotide - reduced  (cytosol)
   Genes: Bradyrhizobium_japonicum_E109__.RAST.CDS.432

4. 2-Oxogluterate synthase, EC 1.2.4.2, 1.8.1.4, 2.3.1.61
   Carbon dioxide + Nicotinamide adenine dinucleotide - reduced + Succinyl-CoA => 2-Oxoglutarate + Coenzyme A + Nicotinamide adenine dinucleotide  (cytosol)
   Genes: Bradyrhizobium_japonicum_E109__.RAST.CDS.435 or Bradyrhizobium_japonicum_E109__.RAST.CDS.431 or Bradyrhizobium_japonicum_E109__.RAST.CDS.433

5. alcohol dehydrogenase (glycerol), EC 1.1.1.1
   D-Glyceraldehyde + proton + Nicotinamide adenine dinucleotide - reduced <=> Glycerol + Nicotinamide adenine dinucleotide  (cytosol)
   Genes: Bradyrhizobium_japonicum_E109__.RAST.CDS.8821 or Bradyrhizobium_japonicum_E109__.RAST.CDS.7289 or Bradyrhizobium_japonicum_E109__.RAST.CDS.4280 or Bradyrhizobium_japonicum_E109__.RAST.CDS.5977 or Bradyrhizobium_japonicum_E109__.RAST.CDS.8909 or Bradyrhizobium_japonicum_E109__.RAST.CDS.1449

6. (S)-Lactaldehyde:NADP+ oxidoreductase, EC 1.1.1.283, 1.2.1.49
   (S)-lactaldehyde + Nicotinamide adenine dinucleotide phosphate <=> proton + methylglyoxal + Nicotinamide adenine dinucleotide phosphate - reduced  (cytosol)
   Genes: Bradyrhizobium_japonicum_E109__.RAST.CDS.4056

7. Lactoylglutathione Lyase, EC 4.4.1.5
   Reduced glutathione + methylglyoxal => (R)-S-lactoylglutathionate(1-)  (cytosol)
   Genes: Bradyrhizobium_japonicum_E109__.RAST.CDS.1871 or Bradyrhizobium_japonicum_E109__.RAST.CDS.3642 or Bradyrhizobium_japonicum_E109__.RAST.CDS.5649 or Bradyrhizobium_japonicum_E109__.RAST.CDS.6448

8. Hydroxyacylglutathione Hydrolase, EC 3.1.2.6
   Water + (R)-S-lactoylglutathionate(1-) => Reduced glutathione + proton + D-lactate  (cytosol)
   Genes: Bradyrhizobium_japonicum_E109__.RAST.CDS.246

9. L-Lactate dehydrogenase, irreversible
   2 Ferricytochrome c + L-lactate => 2 Ferrocytochrome C + 2 proton + Pyruvate  (cytosol)
   Genes: Bradyrhizobium_japonicum_E109__.RAST.CDS.5143 or Bradyrhizobium_japonicum_E109__.RAST.CDS.1972 or Bradyrhizobium_japonicum_E109__.RAST.CDS.2669

10. pyruvate oxidase, EC 1.2.2.2
   Water + Pyruvate + Ubiquinone-8 => Acetate + Carbon dioxide + Ubiquinol-8  (cytosol)
   Genes: Bradyrhizobium_japonicum_E109__.RAST.CDS.2184

11. acetate kinase, EC 2.7.2.1
   Acetate + ATP <=> Acetyl phosphate + ADP  (cytosol)
   Genes: Bradyrhizobium_japonicum_E109__.RAST.CDS.5417 or Bradyrhizobium_japonicum_E109__.RAST.CDS.7627 or Bradyrhizobium_japonicum_E109__.RAST.CDS.3562

12. acylphosphatase (2), EC 3.6.1.7
   Acetyl phosphate + Water => Acetate + proton + hydrogenphosphate  (cytosol)
   Genes: Bradyrhizobium_japonicum_E109__.RAST.CDS.4741

13. phosphotransacetylase, EC 2.3.1.8
   Acetyl-CoA + hydrogenphosphate <=> Acetyl phosphate + Coenzyme A  (cytosol)
   Genes: Bradyrhizobium_japonicum_E109__.RAST.CDS.5416

14. L-Lactate dehydrogenase (ubiquinone), EC 1.1.2.3
   L-lactate + Ubiquinone-8 => Pyruvate + Ubiquinol-8  (cytosol)
   Genes: Bradyrhizobium_japonicum_E109__.RAST.CDS.5143 or Bradyrhizobium_japonicum_E109__.RAST.CDS.1972 or Bradyrhizobium_japonicum_E109__.RAST.CDS.2669

15. L-Lactate dehydrogenase (menaquinone), EC 1.1.2.3
   L-lactate + Menaquinone 8 => Menaquinol 8 + Pyruvate  (cytosol)
   Genes: Bradyrhizobium_japonicum_E109__.RAST.CDS.5143 or Bradyrhizobium_japonicum_E109__.RAST.CDS.1972 or Bradyrhizobium_japonicum_E109__.RAST.CDS.2669

16. phosphoenolpyruvate carboxylase, reversible, EC 4.1.1.31
   proton + Oxaloacetate + hydrogenphosphate <=> Carbon dioxide + Water + Phosphoenolpyruvate  (cytosol)
   Genes: Bradyrhizobium_japonicum_E109__.RAST.CDS.7108

17. Dihydroxyacetone phosphotransferase, EC 2.7.1.121
   glycerone + Phosphoenolpyruvate => Dihydroxyacetone phosphate + Pyruvate  (cytosol)
   Genes: Bradyrhizobium_japonicum_E109__.RAST.CDS.2533 or Bradyrhizobium_japonicum_E109__.RAST.CDS.2533 or Bradyrhizobium_japonicum_E109__.RAST.CDS.2532 or Bradyrhizobium_japonicum_E109__.RAST.CDS.2534 or Bradyrhizobium_japonicum_E109__.RAST.CDS.2537

Subsystem: Pyruvate metabolism